Urea cycle in Treponema bryantii

Class: Nitrogen metabolism. Proteins placed by automatic annotation (unreviewed entries).

Sub-pathway: L-ornithine and urea from L-arginine
Step 1 of 1: arginase (EC 3.5.3.1). Genes: SAMN04487977_10598 (A0A1H9GQB9), SAMN04487775_11013 (A0A1I3MNN4)
  L-arginine + H2O = urea + L-ornithine [RHEA:20569]
